Pathway: Glycine, serine and threonine metabolism - Streptomyces koyangensis
KEGG pathway sky00260
Organism: Streptomyces koyangensis (Prokaryotes > Bacteria > Actinomycetota > Streptomyces)
The steps and any description are KEGG's general ones. This genome's genes are matched to them by orthology.
Class: Metabolism > Amino acid metabolism

[Threonine biosynthesis, aspartate => homoserine => threonine (module M00018, complete in this genome)]
1. L-Aspartate => 4-Phospho-L-aspartate. ATP + L-Aspartate <=> ADP + 4-Phospho-L-aspartate (R00480, EC 2.7.2.4). Catalysed by aspartate kinase: D0C37_17670.
2. 4-Phospho-L-aspartate => L-Aspartate 4-semialdehyde. L-Aspartate 4-semialdehyde + Orthophosphate + NADP+ <=> 4-Phospho-L-aspartate + NADPH + H+ (R02291, EC 1.2.1.11). Catalysed by aspartate-semialdehyde dehydrogenase: D0C37_17675, D0C37_23240.
3. L-Aspartate 4-semialdehyde <=> L-Homoserine. L-Homoserine + NAD+ <=> L-Aspartate 4-semialdehyde + NADH + H+ (R01773, EC 1.1.1.3). Catalysed by homoserine dehydrogenase: D0C37_09040. Alternatively: L-Homoserine + NADP+ <=> L-Aspartate 4-semialdehyde + NADPH + H+ (R01775, EC 1.1.1.3). Catalysed by homoserine dehydrogenase: D0C37_09040.
4. L-Homoserine => O-Phospho-L-homoserine. ATP + L-Homoserine <=> ADP + O-Phospho-L-homoserine (R01771, EC 2.7.1.39). Catalysed by homoserine kinase: D0C37_09030.
5. O-Phospho-L-homoserine => L-Threonine. O-Phospho-L-homoserine + H2O <=> L-Threonine + Orthophosphate (R01466, EC 4.2.3.1). Catalysed by threonine synthase: D0C37_09035, D0C37_13820.

[Ectoine biosynthesis, aspartate => ectoine (module M00033, complete in this genome)]
1. L-Aspartate => 4-Phospho-L-aspartate. Reaction R00480 (D0C37_17670), as in step 1 of module M00018.
2. 4-Phospho-L-aspartate => L-Aspartate 4-semialdehyde. Reaction R02291 (D0C37_17675, D0C37_23240), as in step 2 of module M00018.
3. L-Aspartate 4-semialdehyde => L-2,4-Diaminobutanoate. L-Glutamate + L-Aspartate 4-semialdehyde <=> 2-Oxoglutarate + L-2,4-Diaminobutanoate (R06977, EC 2.6.1.76). Catalysed by diaminobutyrate-2-oxoglutarate transaminase: D0C37_06865, ectB (D0C37_26815).
4. L-2,4-Diaminobutanoate => N(gamma)-Acetyldiaminobutyrate. L-2,4-Diaminobutanoate + Acetyl-CoA <=> N(gamma)-Acetyldiaminobutyrate + CoA (R06978, EC 2.3.1.178). Catalysed by L-2,4-diaminobutyric acid acetyltransferase: ectA (D0C37_26820).
5. N(gamma)-Acetyldiaminobutyrate => Ectoine. N(gamma)-Acetyldiaminobutyrate <=> H2O + Ectoine (R06979, EC 4.2.1.108). Catalysed by L-ectoine synthase: D0C37_26810.

[Serine biosynthesis, glycerate-3P => serine (module M00020, complete in this genome)]
1. 3-Phospho-D-glycerate <=> 3-Phosphonooxypyruvate. 3-Phospho-D-glycerate + NAD+ <=> 3-Phosphonooxypyruvate + NADH + H+ (R01513, EC 1.1.1.95). Catalysed by D-3-phosphoglycerate dehydrogenase / 2-oxoglutarate reductase: D0C37_08145.
2. 3-Phosphonooxypyruvate <=> O-Phospho-L-serine. O-Phospho-L-serine + 2-Oxoglutarate <=> 3-Phosphonooxypyruvate + L-Glutamate (R04173, EC 2.6.1.52). Catalysed by phosphoserine aminotransferase: serC (D0C37_13225).
3. O-Phospho-L-serine => L-Serine. O-Phospho-L-serine + H2O <=> L-Serine + Orthophosphate (R00582, EC 3.1.3.3). Catalysed by phosphoserine phosphatase: serB (D0C37_27085).

[Glycine cleavage system (module M00621, complete in this genome)]
1. Glycine + Lipoylprotein <=> [Protein]-S8-aminomethyldihydrolipoyllysine + CO2 (R03425, EC 1.4.4.2). Catalysed by glycine cleavage system P protein (glycine dehydrogenase): gcvP (D0C37_29380).
2. [Protein]-S8-aminomethyldihydrolipoyllysine + Tetrahydrofolate <=> Dihydrolipoylprotein + 5,10-Methylenetetrahydrofolate + Ammonia (R04125, EC 2.1.2.10). Catalysed by glycine cleavage system T protein (aminomethyltransferase): gcvT (D0C37_08330).
3. Dihydrolipoylprotein => Lipoylprotein. Dihydrolipoylprotein + NAD+ <=> Lipoylprotein + NADH + H+ (R03815, EC 1.8.1.4). Catalysed by dihydrolipoyl dehydrogenase: lpdA (D0C37_04680), lpdA (D0C37_25360).
4. From the substrate of step 2: Glycine + Tetrahydrofolate => Ammonia + 5,10-Methylenetetrahydrofolate. Glycine + Tetrahydrofolate + NAD+ <=> 5,10-Methylenetetrahydrofolate + Ammonia + CO2 + NADH + H+ (R01221, EC 1.4.1.27). Catalysed by glycine cleavage system P protein (glycine dehydrogenase): gcvP; dihydrolipoyl dehydrogenase: lpdA; glycine cleavage system T protein (aminomethyltransferase): gcvT; glycine cleavage system H protein: gcvH (D0C37_08335), gcvH (D0C37_15260).

[Cysteine biosynthesis, homocysteine + serine => cysteine (module M00338, complete in this genome)]
1. L-Serine + L-Homocysteine => L-Cystathionine. L-Serine + L-Homocysteine <=> L-Cystathionine + H2O (R01290, EC 4.2.1.22). Catalysed by cystathionine beta-synthase: D0C37_11695.
2. L-Cystathionine <=> L-Cysteine. L-Cystathionine + H2O <=> L-Cysteine + Ammonia + 2-Oxobutanoate (R01001, EC 4.4.1.1). Catalysed by cystathionine gamma-lyase: D0C37_16645.

[Further reactions]
Glycine <=> L-Serine. 5,10-Methylenetetrahydrofolate + Glycine + H2O <=> Tetrahydrofolate + L-Serine (R00945, EC 2.1.2.1). Catalysed by glycine hydroxymethyltransferase: D0C37_08340, D0C37_12710.
L-Serine => Pyruvate. L-Serine <=> Pyruvate + Ammonia (R00220, EC 4.3.1.17, 4.3.1.19). Catalysed by L-serine dehydratase: D0C37_08345; threonine dehydratase: D0C37_01580, D0C37_14985, D0C37_21825.
Betaine aldehyde => Betaine. Betaine aldehyde + NAD+ + H2O <=> Betaine + NADH + 2 H+ (R02565, EC 1.2.1.8). Catalysed by betaine-aldehyde dehydrogenase: D0C37_07460, D0C37_07495, D0C37_21070.
Betaine aldehyde => Betaine. Betaine aldehyde + NADP+ + H2O <=> Betaine + NADPH + 2 H+ (R02566, EC 1.2.1.8). Catalysed by betaine-aldehyde dehydrogenase: D0C37_07460, D0C37_07495, D0C37_21070.
L-2,4-Diaminobutanoate => 1,3-Diaminopropane. L-2,4-Diaminobutanoate <=> 1,3-Diaminopropane + CO2 (R07650, EC 4.1.1.86). Catalysed by L-2,4-diaminobutyrate decarboxylase: D0C37_22575, D0C37_26210.
Ectoine => 5-Hydroxyectoine. Ectoine + 2-Oxoglutarate + Oxygen <=> 5-Hydroxyectoine + Succinate + CO2 (R08050, EC 1.14.11.55). Catalysed by ectoine hydroxylase: thpD (D0C37_26805).
L-Threonine <=> Glycine. L-Threonine <=> Glycine + Acetaldehyde (R00751, EC 4.1.2.48). Catalysed by threonine aldolase: D0C37_01640.
Glycine => Glyoxylate. Glycine + H2O + Oxygen <=> Glyoxylate + Ammonia + Hydrogen peroxide (R00366, EC 1.4.3.3). Catalysed by D-amino-acid oxidase: D0C37_03010.
Aminoacetone => Methylglyoxal. Aminoacetone + H2O + Oxygen <=> Methylglyoxal + Ammonia + Hydrogen peroxide (R02529, EC 1.4.3.4). Catalysed by monoamine oxidase: D0C37_29500.
Guanidinoacetate => Creatine. S-Adenosyl-L-methionine + Guanidinoacetate <=> S-Adenosyl-L-homocysteine + Creatine (R01883, EC 2.1.1.2). Catalysed by guanidinoacetate N-methyltransferase: D0C37_30560.
Glycine <=> L-Allothreonine. L-Allothreonine <=> Glycine + Acetaldehyde (R06171, EC 4.1.2.48). Catalysed by threonine aldolase: D0C37_01640.
L-Threonine => 2-Oxobutanoate. L-Threonine <=> 2-Oxobutanoate + Ammonia (R00996, EC 4.3.1.19). Catalysed by threonine dehydratase: D0C37_01580, D0C37_14985, D0C37_21825.
L-Serine => L-Cysteine. L-Serine + Hydrogen sulfide <=> L-Cysteine + H2O (R00891, EC 4.2.1.22). Catalysed by cystathionine beta-synthase: D0C37_11695.
L-Serine => Phosphatidylserine. CDP-diacylglycerol + L-Serine <=> CMP + Phosphatidylserine (R01800, EC 2.7.8.8). Catalysed by CDP-diacylglycerol---serine O-phosphatidyltransferase: pssA (D0C37_03850), pssA (D0C37_19330).
L-Serine => L-Tryptophan. L-Serine + Indoleglycerol phosphate <=> L-Tryptophan + D-Glyceraldehyde 3-phosphate + H2O (R02722, EC 4.2.1.20). Catalysed by tryptophan synthase alpha chain: D0C37_03910, D0C37_26100; tryptophan synthase beta chain: trpB (D0C37_26095).
D-Glycerate => 2-Phospho-D-glycerate. D-Glycerate + ATP <=> 2-Phospho-D-glycerate + ADP (R08572, EC 2.7.1.165). Catalysed by glycerate 2-kinase: D0C37_03855, D0C37_25525.
2-Phospho-D-glycerate <=> 3-Phospho-D-glycerate (R01518, EC 5.4.2.11). Catalysed by 2,3-bisphosphoglycerate-dependent phosphoglycerate mutase: D0C37_14410; 2,3-bisphosphoglycerate-dependent phosphoglycerate mutase: D0C37_11940, D0C37_13750.

[Modules complete in this genome]
Serine biosynthesis, glycerate-3P => serine (M00020)
Ectoine biosynthesis, aspartate => ectoine (M00033)
Cysteine biosynthesis, homocysteine + serine => cysteine (M00338)
Threonine biosynthesis, aspartate => homoserine => threonine (M00018)
Glycine cleavage system (M00621)
